Pathway: Terpenoid backbone biosynthesis - Postia placenta
KEGG pathway ppl00900
Organism: Postia placenta (Eukaryotes > Fungi > Basidiomycetes > Agaricomycetes)
The steps and any description are KEGG's general ones. This genome's genes are matched to them by orthology.
Only part of this genome's gene assignments is listed here.
Class: Metabolism > Metabolism of terpenoids and polyketides

C10-C20 isoprenoid biosynthesis, non-plant eukaryotes (module M00367, partly present):
1. Dimethylallyl diphosphate + Isopentenyl diphosphate => Geranyl diphosphate. Dimethylallyl diphosphate + Isopentenyl diphosphate <=> Diphosphate + Geranyl diphosphate (R01658, EC 2.5.1.1). Catalysed by farnesyl diphosphate synthase: POSPLDRAFT_27564; geranylgeranyl diphosphate synthase, type III: POSPLDRAFT_106462, POSPLDRAFT_88726.
2. Geranyl diphosphate + Isopentenyl diphosphate => trans,trans-Farnesyl diphosphate. Geranyl diphosphate + Isopentenyl diphosphate <=> Diphosphate + trans,trans-Farnesyl diphosphate (R02003, EC 2.5.1.10). Catalysed by farnesyl diphosphate synthase: POSPLDRAFT_27564; geranylgeranyl diphosphate synthase, type III: POSPLDRAFT_106462, POSPLDRAFT_88726.
3. trans,trans-Farnesyl diphosphate + Isopentenyl diphosphate => Geranylgeranyl diphosphate. trans,trans-Farnesyl diphosphate + Isopentenyl diphosphate <=> Diphosphate + Geranylgeranyl diphosphate (R02061, EC 2.5.1.29). Catalysed by geranylgeranyl diphosphate synthase, type III: POSPLDRAFT_106462, POSPLDRAFT_88726.

Further reactions:
- (R)-5-Phosphomevalonate => (R)-5-Diphosphomevalonate. ATP + (R)-5-Phosphomevalonate <=> ADP + (R)-5-Diphosphomevalonate (R03245, EC 2.7.4.2). Catalysed by phosphomevalonate kinase: POSPLDRAFT_98911.
- trans,trans-Farnesyl diphosphate => ditrans,polycis-Polyprenyl diphosphate. trans,trans-Farnesyl diphosphate + n Isopentenyl diphosphate <=> ditrans,polycis-Polyprenyl diphosphate + n Diphosphate (R05556, EC 2.5.1.87). Catalysed by ditrans,polycis-polyprenyl diphosphate synthase: POSPLDRAFT_92943.
- trans,trans-Farnesyl diphosphate => all-trans-Hexaprenyl diphosphate. trans,trans-Farnesyl diphosphate + 3 Isopentenyl diphosphate <=> all-trans-Hexaprenyl diphosphate + 3 Diphosphate (R09245, EC 2.5.1.83). Catalysed by hexaprenyl diphosphate synthase: POSPLDRAFT_90841.
- Protein C-terminal S-farnesyl-L-cysteine => Protein C-terminal S-farnesyl-L-cysteine methyl ester. S-Adenosyl-L-methionine + Protein C-terminal S-farnesyl-L-cysteine <=> S-Adenosyl-L-homocysteine + Protein C-terminal S-farnesyl-L-cysteine methyl ester (R04496, EC 2.1.1.100). Catalysed by protein-S-isoprenylcysteine O-methyltransferase: POSPLDRAFT_134684.
- Geranylgeranyl diphosphate => all-trans-Hexaprenyl diphosphate. Geranylgeranyl diphosphate + 2 Isopentenyl diphosphate <=> all-trans-Hexaprenyl diphosphate + 2 Diphosphate (R09246, EC 2.5.1.82). Catalysed by hexaprenyl diphosphate synthase: POSPLDRAFT_90841.
